# Carbohydrate metabolism > oxidative pentose phosphate pathway > non-oxidative phase > ribulose-phosphate 3-epimerase

Organism: Lotus japonicus
Source: MapMan bin assignment (PLAZA 5.0)

Genes assigned to this bin (1):
- Lj1g0004245

Identifier: 3.9.2.2
Parent bin: Carbohydrate metabolism > oxidative pentose phosphate pathway > non-oxidative phase
